Pathway: Lipopolysaccharide biosynthesis - Ferruginibacter albus
KEGG pathway fei00540
Organism: Ferruginibacter albus (Prokaryotes > Bacteria > Bacteroidota > Ferruginibacter)
Genes are placed on KEGG's reference pathway by orthology. The organism may not use every step.
Class: Metabolism > Glycan biosynthesis and metabolism

Lipopolysaccharide (LPS) is the major component of the outer membrane of Gram-negative bacteria consisting of three domains: a hydrophobic anchor called lipid A, a non-repeating core oligosaccharide (OS) and a repetitive glycan polymer called O-antigen or O-polysaccharide (O-PS). The enzymes for the biosynthesis of lipid A are well conserved among Gram-negative bacterial species. The core OS connecting lipid A with O-antigen is divided into inner and outer parts. Five core types, K-12 and R1-R4, are identified in Escherichia coli, with the common inner part composed of Kdo (ketodeoxyoctulosonic acid) and Hep (heptose) residues and the outer part made of various sugar residues. O-antigen is the most variable part used for serotyping of pathogenic Escherichia coli, where about 170 types are known. All three domains are involved in toxicity, pathogenicity, antimicrobial resistance and other activities.

KDO2-lipid A biosynthesis, Raetz pathway, LpxL-LpxM type (module M00060, partly present):
(1) UDP-N-acetyl-alpha-D-glucosamine => UDP-3-O-(3-hydroxytetradecanoyl)-N-acetylglucosamine. (3R)-3-Hydroxytetradecanoyl-[acyl-carrier protein] + UDP-N-acetyl-alpha-D-glucosamine <=> Acyl-carrier protein + UDP-3-O-(3-hydroxytetradecanoyl)-N-acetylglucosamine (R04567, EC 2.3.1.129). Catalysed by UDP-N-acetylglucosamine acyltransferase: lpxA (K9M53_01615).
(2) UDP-3-O-(3-hydroxytetradecanoyl)-N-acetylglucosamine => UDP-3-O-(3-hydroxytetradecanoyl)-D-glucosamine. UDP-3-O-(3-hydroxytetradecanoyl)-N-acetylglucosamine + H2O <=> UDP-3-O-(3-hydroxytetradecanoyl)-D-glucosamine + Acetate (R04587, EC 3.5.1.108). Catalysed by UDP-3-O-[3-hydroxymyristoyl] N-acetylglucosamine deacetylase / 3-hydroxyacyl-[acyl-carrier-protein] dehydratase: K9M53_01620.
(3) UDP-3-O-(3-hydroxytetradecanoyl)-D-glucosamine => UDP-2,3-bis(3-hydroxytetradecanoyl)glucosamine. UDP-3-O-(3-hydroxytetradecanoyl)-D-glucosamine + (3R)-3-Hydroxytetradecanoyl-[acyl-carrier protein] <=> UDP-2,3-bis(3-hydroxytetradecanoyl)glucosamine + Acyl-carrier protein (R04550, EC 2.3.1.191). Catalysed by UDP-3-O-[3-hydroxymyristoyl] glucosamine N-acyltransferase: lpxD (K9M53_01625), K9M53_15060.
(4) UDP-2,3-bis(3-hydroxytetradecanoyl)glucosamine => Lipid X. UDP-2,3-bis(3-hydroxytetradecanoyl)glucosamine + H2O <=> UMP + Lipid X (R04549, EC 3.6.1.54). Catalysed by UDP-2,3-diacylglucosamine hydrolase: K9M53_14865.
(5) UDP-2,3-bis(3-hydroxytetradecanoyl)glucosamine + Lipid X => Lipid A disaccharide. UDP-2,3-bis(3-hydroxytetradecanoyl)glucosamine + Lipid X <=> UDP + Lipid A disaccharide (R04606, EC 2.4.1.182). Catalysed by lipid-A-disaccharide synthase: lpxB (K9M53_03130).
(6) Lipid A disaccharide => 2,3,2'3'-Tetrakis(3-hydroxytetradecanoyl)-D-glucosaminyl-1,6-beta-D-glucosamine 1,4'-bisphosphate. ATP + Lipid A disaccharide <=> ADP + 2,3,2'3'-Tetrakis(3-hydroxytetradecanoyl)-D-glucosaminyl-1,6-beta-D-glucosamine 1,4'-bisphosphate (R04657, EC 2.7.1.130). Catalysed by tetraacyldisaccharide 4'-kinase: lpxK (K9M53_08595).
(7) 2,3,2'3'-Tetrakis(3-hydroxytetradecanoyl)-D-glucosaminyl-1,6-beta-D-glucosamine 1,4'-bisphosphate => 3-Deoxy-D-manno-octulosonyl-lipid IV(A). 2,3,2'3'-Tetrakis(3-hydroxytetradecanoyl)-D-glucosaminyl-1,6-beta-D-glucosamine 1,4'-bisphosphate + CMP-3-deoxy-D-manno-octulosonate <=> 3-Deoxy-D-manno-octulosonyl-lipid IV(A) + CMP (R04658, EC 2.4.99.12). Catalysed by 3-deoxy-D-manno-octulosonic-acid transferase: K9M53_12230.
(8) 3-Deoxy-D-manno-octulosonyl-lipid IV(A) => KDO2-lipid IVA. 3-Deoxy-D-manno-octulosonyl-lipid IV(A) + CMP-3-deoxy-D-manno-octulosonate <=> KDO2-lipid IVA + CMP (R05074, EC 2.4.99.13). Catalysed by 3-deoxy-D-manno-octulosonic-acid transferase: K9M53_12230.
(9) KDO2-lipid IVA => Lauroyl-KDO2-lipid IV(A). Dodecanoyl-[acyl-carrier protein] + KDO2-lipid IVA <=> Lauroyl-KDO2-lipid IV(A) + Acyl-carrier protein (R05146, EC 2.3.1.241). Catalysed by Kdo2-lipid IVA lauroyltransferase/acyltransferase: K9M53_14430.
(10) Lauroyl-KDO2-lipid IV(A) => KDO2-lipid A. Reaction R05075. No gene is listed for this step.

Further reactions:
  D-Arabinose 5-phosphate => 3-Deoxy-D-manno-octulosonate 8-phosphate. 3-Deoxy-D-manno-octulosonate 8-phosphate + Orthophosphate <=> Phosphoenolpyruvate + D-Arabinose 5-phosphate + H2O (R03254, EC 2.5.1.55). Catalysed by 2-dehydro-3-deoxyphosphooctonate aldolase (KDO 8-P synthase): kdsA (K9M53_12225).
  3-Deoxy-D-manno-octulosonate 8-phosphate => 3-Deoxy-D-manno-octulosonate. 3-Deoxy-D-manno-octulosonate 8-phosphate + H2O <=> 3-Deoxy-D-manno-octulosonate + Orthophosphate (R03350, EC 3.1.3.45). Catalysed by 3-deoxy-D-manno-octulosonate 8-phosphate phosphatase (KDO 8-P phosphatase): K9M53_09185, K9M53_12215.
  3-Deoxy-D-manno-octulosonate => CMP-3-deoxy-D-manno-octulosonate. CTP + 3-Deoxy-D-manno-octulosonate <=> Diphosphate + CMP-3-deoxy-D-manno-octulosonate (R03351, EC 2.7.7.38). Catalysed by 3-deoxy-manno-octulosonate cytidylyltransferase (CMP-KDO synthetase): kdsB (K9M53_12210).
  Sedoheptulose 7-phosphate <=> D-glycero-beta-D-manno-Heptose 7-phosphate (R05645, EC 5.3.1.28). Catalysed by D-sedoheptulose 7-phosphate isomerase: gmhA (K9M53_08235).
  D-glycero-beta-D-manno-Heptose 7-phosphate => D-glycero-beta-D-manno-Heptose 1,7-bisphosphate. ATP + D-glycero-beta-D-manno-Heptose 7-phosphate <=> ADP + D-glycero-beta-D-manno-Heptose 1,7-bisphosphate (R05646, EC 2.7.1.167). Catalysed by D-glycero-beta-D-manno-heptose-7-phosphate kinase: K9M53_09550.
  D-glycero-beta-D-manno-Heptose 1,7-bisphosphate => D-glycero-beta-D-manno-Heptose 1-phosphate. D-glycero-beta-D-manno-Heptose 1,7-bisphosphate + H2O <=> D-glycero-beta-D-manno-Heptose 1-phosphate + Orthophosphate (R05647, EC 3.1.3.82). Catalysed by D-glycero-D-manno-heptose 1,7-bisphosphate phosphatase: K9M53_08225.
  D-glycero-beta-D-manno-Heptose 1-phosphate => ADP-D-glycero-beta-D-manno-heptose. ATP + D-glycero-beta-D-manno-Heptose 1-phosphate <=> Diphosphate + ADP-D-glycero-beta-D-manno-heptose (R05644, EC 2.7.7.70). Catalysed by D-glycero-beta-D-manno-heptose 1-phosphate adenylyltransferase: rfaE2 (K9M53_10765).
  Sedoheptulose 7-phosphate <=> D-glycero-alpha-D-manno-Heptose 7-phosphate (R09769, EC 5.3.1.28). Catalysed by D-sedoheptulose 7-phosphate isomerase: gmhA.
  D-glycero-alpha-D-manno-Heptose 7-phosphate => D-glycero-alpha-D-manno-Heptose 1,7-bisphosphate. D-glycero-alpha-D-manno-Heptose 7-phosphate + ATP <=> D-glycero-alpha-D-manno-Heptose 1,7-bisphosphate + ADP (R09770, EC 2.7.1.168). Catalysed by D-glycero-alpha-D-manno-heptose-7-phosphate kinase: K9M53_08240.
  D-glycero-alpha-D-manno-Heptose 1,7-bisphosphate => D-glycero-alpha-D-manno-Heptose 1-phosphate. D-glycero-alpha-D-manno-Heptose 1,7-bisphosphate + H2O <=> D-glycero-alpha-D-manno-Heptose 1-phosphate + Orthophosphate (R09771, EC 3.1.3.83). Catalysed by D-glycero-D-manno-heptose 1,7-bisphosphate phosphatase: K9M53_08225.
  Octadecanoyl-[acyl-carrier protein] + H. pylori KDO2-lipid IVA <=> Stearoyl-KDO2-lipid IVA + Acyl-carrier protein (R12193, EC 2.3.1.-). Catalysed by Kdo2-lipid IVA lauroyltransferase/acyltransferase: K9M53_14430.
  3-Deoxy-D-manno-octulosonyl-lipid IV(A) + CMP-3-deoxy-D-manno-octulosonate <=> Di[3-deoxy-D-manno-octulosonyl]-lipid IV(A) + CMP (R06285, EC 2.4.99.13). Catalysed by 3-deoxy-D-manno-octulosonic-acid transferase: K9M53_12230.
  D-glycero-alpha-D-manno-Heptose 1-phosphate + GTP <=> GDP-D-glycero-alpha-D-manno-heptose + Diphosphate (R09772, EC 2.7.7.71). Catalysed by D-glycero-alpha-D-manno-heptose 1-phosphate guanylyltransferase: K9M53_08230.

Other genes on the map:
  K9M53_03875: glycosyltransferase family 9 protein [K02843; EC 2.4.99.24]
